Pathway: Integrated stress response (ISR) signaling pathway - Kluyveromyces marxianus
KEGG pathway kmx04156
Organism: Kluyveromyces marxianus (Eukaryotes > Fungi > Ascomycetes > Saccharomycetes)
Derived from the reference map by orthology, which does not show that the pathway is active here.
Class: Cellular Processes > Cell growth and death

## Genes
* CRD48_mgt11: tRNA-Met [K14230]
* CRD48_mgt22: tRNA-Met [K14230]
* GCD7 (KLMA_10224): translation initiation factor eIF-2B subunit beta [K03754]
* MIC17 (KLMA_10268): mitochondrial intermembrane space cysteine motif-containing protein MIC17 [K22758]
* OMA1 (KLMA_10408): mitochondrial metalloendopeptidase OMA1 [K23010; EC 3.4.24.-]
* KOG1 (KLMA_10476): target of rapamycin complex 1 subunit KOG1 [K07204]
* SSC1 (KLMA_10712): heat shock protein SSC1 [K04043]
* PIM1 (KLMA_20035): uncharacterized protein [K08675; EC 3.4.21.53]
* GCN3 (KLMA_20137): translation initiation factor eIF-2B subunit alpha [K03239]
* HSP60 (KLMA_20282): heat shock protein 60 [K04077; EC 5.6.1.7]
* GCD2 (KLMA_20336): translation initiation factor eIF-2B subunit delta [K03680]
* LST8 (KLMA_20480): target of rapamycin complex subunit LST8 [K08266]
* GRP78 (KLMA_20691): uncharacterized protein [K09490; EC 5.6.1.10]
* SUI3 (KLMA_20717): eukaryotic translation initiation factor 2 subunit beta [K03238]
* TOR2 (KLMA_30046): serine/threonine-protein kinase TOR2 [K07203; EC 2.7.11.1]
* GLC7 (KLMA_30142): serine/threonine-protein phosphatase PP1-2 [K06269; EC 3.1.3.16]
* PPQ1 (KLMA_30328): serine/threonine-protein phosphatase PPQ [K06269; EC 3.1.3.16]
* KLMA_30377: cation transport regulator-like protein [K07232; EC 4.3.2.7]
* GCN2 (KLMA_30413): serine/threonine-protein kinase GCN2 [K16196; EC 2.7.11.1]
* GCD1 (KLMA_30467): translation initiation factor eIF-2B subunit gamma [K03241]
* PPZ1 (KLMA_40596): serine/threonine-protein phosphatase PP-Z1 [K06269; EC 3.1.3.16]
* GCD6 (KLMA_50128): translation initiation factor eIF-2B subunit epsilon [K03240]
* GCD7 (KLMA_50132): translation initiation factor eIF-2B subunit beta [K03754]
* TCM62 (KLMA_50230): mitochondrial chaperone TCM62 [K04077; EC 5.6.1.7]
* SSQ1 (KLMA_50274): heat shock protein SSQ1 [K04043]
* HSP82 (KLMA_50344): ATP-dependent molecular chaperone HSC82 [K04079]
* TEL2 (KLMA_50440): telomere length regulation protein TEL2 [K11137]
* TTI1 (KLMA_60322): TEL2-interacting protein 1 [K20403]
* GCD11 (KLMA_60442): eukaryotic translation initiation factor 2 subunit gamma [K03242]
* SUI2 (KLMA_80057): eukaryotic translation initiation factor 2 subunit alpha [K03237]
* ATG8 (KLMA_80372): autophagy-related protein 8 [K08341]
* KLMA_R122: tRNA-Met [K14230]
* KLMA_R220: tRNA-Met [K14230]
* KLMA_R223: tRNA-Met [K14230]
* KLMA_R522: tRNA-Met [K14230]
* KLMA_R608: tRNA-Met [K14230]
* KLMA_R611: tRNA-Met [K14230]
